Cell wall organisation > cutin and suberin > cuticular lipid formation > alkane-forming pathway > CER1-CER3 alkane-forming complex > electron supply module > electron shuttle hemoprotein (Cyt-b5)
Medicago truncatula, MapMan bin assignment (PLAZA 5.0)

Identifier: 21.9.1.7.1.3.2
Parent bin: Cell wall organisation > cutin and suberin > cuticular lipid formation > alkane-forming pathway > CER1-CER3 alkane-forming complex > electron supply module

Genes assigned to this bin (6):
Medtr3g102780, Medtr3g092095, Medtr5g045630, Medtr7g117990, Medtr8g027080, Medtr4g022350
